A KEGG organism pathway
Organism: Azospirillum ramasamyi (Prokaryotes > Bacteria > Alphaproteobacteria > Azospirillum)
The steps and any description are KEGG's general ones. This genome's genes are matched to them by orthology.

[Reaction sequence 1]
Step 1: L-Serine => O-Acetyl-L-serine. L-Serine + Acetyl-CoA <=> O-Acetyl-L-serine + CoA (R00586, EC 2.3.1.30). Catalysed by serine O-acetyltransferase: cysE (DM194_01950), cysE (DM194_07575), cysE (DM194_23175), DM194_13760.
Step 2: O-Acetyl-L-serine + Hydrogen sulfide => L-Cysteine. O-Acetyl-L-serine + Hydrogen sulfide <=> L-Cysteine + Acetate (R00897, EC 2.5.1.47). Catalysed by cysteine synthase: DM194_06120, DM194_03890, cysK (DM194_10185).

[Reaction sequence 2]
Step 1: Sulfate <=> Adenylyl sulfate. ATP + Sulfate <=> Diphosphate + Adenylyl sulfate (R00529, EC 2.7.7.4). Catalysed by bifunctional enzyme CysN/CysC: cysC (DM194_02820), DM194_27240; sulfate adenylyltransferase subunit 2: DM194_02825, DM194_27245.
Step 2: Adenylyl sulfate => 3'-Phosphoadenylyl sulfate. ATP + Adenylyl sulfate <=> ADP + 3'-Phosphoadenylyl sulfate (R00509, EC 2.7.1.25). Catalysed by bifunctional enzyme CysN/CysC: cysC, DM194_27240.
Step 3: 3'-Phosphoadenylyl sulfate => Sulfite. Thioredoxin + 3'-Phosphoadenylyl sulfate <=> Thioredoxin disulfide + Sulfite + Adenosine 3',5'-bisphosphate (R02021, EC 1.8.4.8). Catalysed by phosphoadenosine phosphosulfate reductase: DM194_02830.
Step 4: Sulfite <=> Hydrogen sulfide. Hydrogen sulfide + 3 NADP+ + 3 H2O <=> Sulfite + 3 NADPH + 3 H+ (R00858, EC 1.8.1.2). Catalysed by sulfite reductase (NADPH) hemoprotein beta-component: DM194_02845.

[Reaction sequence 3 (genes listed for only part of it)]
Step 1: S,S-Dimethyl-beta-propiothetin => 3-(Methylthio)propanoate. Reaction R10333. No gene is listed for this step.
Step 2: 3-(Methylthio)propanoate => 3-(Methylthio)propanoyl-CoA. ATP + 3-(Methylthio)propanoate + CoA <=> AMP + Diphosphate + 3-(Methylthio)propanoyl-CoA (R10820, EC 6.2.1.44). Catalysed by 3-(methylthio)propionyl---CoA ligase: DM194_25455, DM194_00095.
Step 3: 3-(Methylthio)propanoyl-CoA => 3-(Methylthio)acryloyl-CoA. 3-(Methylthio)propanoyl-CoA + Acceptor <=> 3-(Methylthio)acryloyl-CoA + Reduced acceptor (R11130, EC 1.3.99.41). Catalysed by 3-(methylsulfanyl)propanoyl-CoA dehydrogenase: DM194_01205, DM194_00110, DM194_17700.
Step 4: 3-(Methylthio)acryloyl-CoA => Methanethiol + Acetaldehyde. Reaction R10936. No gene is listed for this step.

[Further reactions]
- Thiosulfate => Sulfate. Thiosulfate + 5 H2O + 8 Ferricytochrome c <=> 2 Sulfate + 8 Ferrocytochrome c + 10 H+ (R10151). Catalysed by sulfur-oxidizing protein SoxY: DM194_17060, DM194_20195.
- 3'-Phosphoadenylyl sulfate => Adenylyl sulfate. 3'-Phosphoadenylyl sulfate + H2O <=> Adenylyl sulfate + Orthophosphate (R00508, EC 3.1.3.7). Catalysed by 3'(2'), 5'-bisphosphate nucleotidase: cysQ (DM194_04795).
- O-Succinyl-L-homoserine + Hydrogen sulfide => Succinate + L-Homocysteine. O-Succinyl-L-homoserine + Hydrogen sulfide <=> L-Homocysteine + Succinate (R01288, EC 2.5.1.48, 2.5.1.-). Catalysed by cystathionine gamma-synthase: DM194_19440; O-succinylhomoserine sulfhydrylase: metZ (DM194_06285).
- Thiosulfate => Sulfite. Thiosulfate + Cyanide ion <=> Sulfite + Thiocyanate (R01931, EC 2.8.1.1). Catalysed by thiosulfate/3-mercaptopyruvate sulfurtransferase: sseA (DM194_06130), DM194_15835.
- L-Homoserine => O-Succinyl-L-homoserine. Succinyl-CoA + L-Homoserine <=> CoA + O-Succinyl-L-homoserine (R01777, EC 2.3.1.46). Catalysed by homoserine O-acetyltransferase/O-succinyltransferase: DM194_13350, DM194_16240.
- Alkanesulfonate => Sulfite. Alkanesulfonate + Reduced FMN + Oxygen <=> Aldehyde + FMN + Sulfite + H2O (R07210, EC 1.14.14.5). Catalysed by alkanesulfonate monooxygenase: DM194_18930.
- Methanesulfonic acid => Sulfite. Methanesulfonic acid + Reduced FMN + Oxygen <=> FMN + Sulfite + H2O + Formaldehyde (R10206, EC 1.14.14.34, 1.14.14.5). Catalysed by alkanesulfonate monooxygenase: DM194_18930.

[Other genes on the map]
- DM194_13855: sulfate ABC transporter substrate-binding protein [K23163]
- cysT (DM194_13850): sulfate ABC transporter permease subunit CysT [K02046]
- cysW (DM194_13845): sulfate ABC transporter permease subunit CysW [K02047]
- DM194_13840: sulfate ABC transporter ATP-binding protein [K02045; EC 7.3.2.3]
- tauA (DM194_18985): taurine ABC transporter substrate-binding protein [K15551]
- DM194_18995: taurine ABC transporter permease [K15552]
- DM194_18990: taurine ABC transporter ATP-binding subunit [K10831; EC 7.6.2.7]
- DM194_23205: ABC transporter substrate-binding protein [K15553]
- DM194_06390: ABC transporter substrate-binding protein [K15553]
- DM194_18945: ABC transporter substrate-binding protein [K15553]
- DM194_18925: ABC transporter substrate-binding protein [K15553]
- DM194_25320: nitrate ABC transporter substrate-binding protein [K15553]
- DM194_22190: ABC transporter substrate-binding protein [K15553]
- DM194_23200: ABC transporter permease [K15554]
- DM194_22180: ABC transporter permease [K15554]
- DM194_06395: ABC transporter permease [K15554]
- DM194_18965: ABC transporter permease [K15554]
- DM194_23195: ABC transporter ATP-binding protein [K15555; EC 7.6.2.14]
- DM194_18960: ABC transporter ATP-binding protein [K15555; EC 7.6.2.14]
- DM194_22185: ABC transporter ATP-binding protein [K15555; EC 7.6.2.14]
- DM194_06400: ABC transporter ATP-binding protein [K15555; EC 7.6.2.14]

Name of this pathway: Sulfur metabolism - Azospirillum ramasamyi
KEGG pathway azm00920
Class: Metabolism > Energy metabolism

[Modules complete in this genome]
- Cysteine biosynthesis, serine => cysteine (M00021)
